NAD(+) biosynthesis in Neisseria zalophi

Class: Cofactor biosynthesis. Proteins placed by automatic annotation (unreviewed entries).

Sub-pathway: nicotinate D-ribonucleotide from nicotinate
Step 1 of 1: nicotinate phosphoribosyltransferase (EC 6.3.4.21). Genes: pncB (D0T92_07245, A0A5J6PYV9)
  5-phospho-alpha-D-ribose 1-diphosphate + nicotinate + ATP + H2O = nicotinate beta-D-ribonucleotide + ADP + phosphate + diphosphate [RHEA:36163]

Sub-pathway: deamido-NAD(+) from nicotinate D-ribonucleotide
Step 1 of 1: nicotinate-nucleotide adenylyltransferase (EC 2.7.7.18). Genes: nadD (D0T92_02055, A0A5J6PWI4)
  nicotinate beta-D-ribonucleotide + ATP + H(+) = deamido-NAD(+) + diphosphate [RHEA:22860]

Sub-pathway: NAD(+) from deamido-NAD(+) (ammonia route)
Step 1 of 1: NAD(+) synthase (EC 6.3.1.5). Genes: nadE (D0T92_05100, A0A5J6PZ32)
  deamido-NAD(+) + NH4(+) + ATP = AMP + diphosphate + NAD(+) + H(+) [RHEA:21188]
